Organism: Rosistilla ulvae. Proteins placed by automatic annotation (unreviewed entries).

Member: UDP-glucose 4-epimerase (EC 5.1.3.2). Genes: galE (EC9_44570, A0A517M5V5)
  UDP-alpha-D-glucose = UDP-alpha-D-galactose [RHEA:22168]

Pathway: galactose metabolism (carbohydrate metabolism) in Rosistilla ulvae.
